Organism: Labilibaculum antarcticum SPP2, genome GCF_002356295.1 (Bacteroidota); 1 of 17 orthologous groups of one pathway present.

- Ycf37, Photosystem I assembly protein Ycf37, contains TPR repeats (COG5714): ALGA_RS15970 (WP_096430821.1, 660 aa), ALGA_RS19695 (WP_096432184.1, 571 aa)
Not found in this genome: PsaA (COG5701), PsaB (COG5702), PsaC (COG5703), PsaD (COG5704), PsaE (COG5705), PsaF (COG5706), PsaI (COG5707), PsaJ (COG5708), PsaK (COG5709), PsaL (COG5710), PsaM (COG5711), Ycf4 (COG5712), Ycf3 (COG5713), Ycf33 (COG5715), LHCA5 (COG5743), PsaX (COG5745)

Pathway or system: Photosystem I.
